L-proline biosynthesis in Pseudocercospora musae

Class: Amino-acid biosynthesis. Proteins placed by automatic annotation (unreviewed entries).

Sub-pathway: L-glutamate 5-semialdehyde from L-glutamate
Step 2 of 2: glutamate-5-semialdehyde dehydrogenase (EC 1.2.1.41). Genes: AC579_8160 (A0A139IUI0)
  L-glutamate 5-semialdehyde + phosphate + NADP(+) = L-glutamyl 5-phosphate + NADPH + H(+) [RHEA:19541]

Sub-pathway: L-glutamate 5-semialdehyde from L-ornithine
Step 1 of 1: ornithine aminotransferase (EC 2.6.1.13). Genes: AC579_7701 (A0A139ITT0)
  a 2-oxocarboxylate + L-ornithine = L-glutamate 5-semialdehyde + an L-alpha-amino acid [RHEA:13877]

Sub-pathway: L-proline from L-glutamate 5-semialdehyde
Step 1 of 1: pyrroline-5-carboxylate reductase (EC 1.5.1.2). Genes: AC579_4294 (A0A139HR44), AC579_1688 (A0A139I4Q9), AC579_1120 (A0A139I6C7)
  L-proline + NADP(+) = (S)-1-pyrroline-5-carboxylate + NADPH + 2 H(+) [RHEA:14109]
